Fatty acid degradation - Etheostoma spectabile (orangethroat darter)
KEGG pathway esp00071
Organism: Etheostoma spectabile (orangethroat darter) (Eukaryotes > Animals > Fishes > other Teleostei)
The steps and any description are KEGG's general ones. This genome's genes are matched to them by orthology.
Class: Metabolism > Lipid metabolism

## beta-Oxidation (module M00087, complete in this genome)
Step 1: Palmitoyl-CoA => trans-Hexadec-2-enoyl-CoA. Palmitoyl-CoA + FAD <=> trans-Hexadec-2-enoyl-CoA + FADH2 (R01279, EC 1.3.3.6, 1.3.8.7, 1.3.8.8, 1.3.8.9). Catalysed by acyl-CoA oxidase: acox1 (116700041), 116707175, 116707222; acyl-CoA dehydrogenase: acadm (116699150); long-chain-acyl-CoA dehydrogenase: acadl (116674195); very long chain acyl-CoA dehydrogenase: acadvl (116686337).
Step 2: trans-Hexadec-2-enoyl-CoA <=> (S)-3-Hydroxyhexadecanoyl-CoA. (S)-3-Hydroxyhexadecanoyl-CoA <=> trans-Hexadec-2-enoyl-CoA + H2O (R04738, EC 4.2.1.17). Catalysed by enoyl-CoA hydratase: echs1 (116704973); enoyl-CoA hydratase / 3-hydroxyacyl-CoA dehydrogenase / 3,2-trans-enoyl-CoA isomerase: ehhadh (116698260); enoyl-CoA hydratase / long-chain 3-hydroxyacyl-CoA dehydrogenase: hadhab (116670345).
Step 3: (S)-3-Hydroxyhexadecanoyl-CoA <=> 3-Oxopalmitoyl-CoA. (S)-3-Hydroxyhexadecanoyl-CoA + NAD+ <=> 3-Oxopalmitoyl-CoA + NADH + H+ (R04737, EC 1.1.1.211, 1.1.1.35). Catalysed by 3-hydroxyacyl-CoA dehydrogenase: hadh (116670538); enoyl-CoA hydratase / 3-hydroxyacyl-CoA dehydrogenase / 3,2-trans-enoyl-CoA isomerase: ehhadh; enoyl-CoA hydratase / long-chain 3-hydroxyacyl-CoA dehydrogenase: hadhab.
Step 4: 3-Oxopalmitoyl-CoA <=> Tetradecanoyl-CoA + Acetyl-CoA. Tetradecanoyl-CoA + Acetyl-CoA <=> CoA + 3-Oxopalmitoyl-CoA (R03991, EC 2.3.1.16). Catalysed by acetyl-CoA acyltransferase 2: acaa2 (116689740); acetyl-CoA acyltransferase: hadhb (116706630).
Step 5: Tetradecanoyl-CoA => trans-Tetradec-2-enoyl-CoA. Tetradecanoyl-CoA + FAD <=> trans-Tetradec-2-enoyl-CoA + FADH2 (R03990, EC 1.3.3.6, 1.3.8.7, 1.3.8.8, 1.3.8.9). Catalysed by acyl-CoA oxidase: acox1, 116707175, 116707222; acyl-CoA dehydrogenase: acadm; long-chain-acyl-CoA dehydrogenase: acadl; very long chain acyl-CoA dehydrogenase: acadvl.
Step 6: trans-Tetradec-2-enoyl-CoA <=> (S)-3-Hydroxytetradecanoyl-CoA. (S)-3-Hydroxytetradecanoyl-CoA <=> trans-Tetradec-2-enoyl-CoA + H2O (R04740, EC 4.2.1.17). Catalysed by enoyl-CoA hydratase: echs1; enoyl-CoA hydratase / 3-hydroxyacyl-CoA dehydrogenase / 3,2-trans-enoyl-CoA isomerase: ehhadh; enoyl-CoA hydratase / long-chain 3-hydroxyacyl-CoA dehydrogenase: hadhab.
Step 7: (S)-3-Hydroxytetradecanoyl-CoA <=> 3-Oxotetradecanoyl-CoA. (S)-3-Hydroxytetradecanoyl-CoA + NAD+ <=> 3-Oxotetradecanoyl-CoA + NADH (R04739, EC 1.1.1.211, 1.1.1.35). Catalysed by 3-hydroxyacyl-CoA dehydrogenase: hadh; enoyl-CoA hydratase / 3-hydroxyacyl-CoA dehydrogenase / 3,2-trans-enoyl-CoA isomerase: ehhadh; enoyl-CoA hydratase / long-chain 3-hydroxyacyl-CoA dehydrogenase: hadhab.
Step 8: 3-Oxotetradecanoyl-CoA <=> Lauroyl-CoA + Acetyl-CoA. Lauroyl-CoA + Acetyl-CoA <=> CoA + 3-Oxotetradecanoyl-CoA (R03858, EC 2.3.1.16). Catalysed by acetyl-CoA acyltransferase 2: acaa2; acetyl-CoA acyltransferase: hadhb.
Step 9: Lauroyl-CoA => 2-trans-Dodecenoyl-CoA. Lauroyl-CoA + FAD <=> 2-trans-Dodecenoyl-CoA + FADH2 (R03857, EC 1.3.3.6, 1.3.8.7, 1.3.8.8). Catalysed by acyl-CoA oxidase: acox1, 116707175, 116707222; acyl-CoA dehydrogenase: acadm; long-chain-acyl-CoA dehydrogenase: acadl.
Step 10: 2-trans-Dodecenoyl-CoA <=> (S)-3-Hydroxydodecanoyl-CoA. (S)-3-Hydroxydodecanoyl-CoA <=> 2-trans-Dodecenoyl-CoA + H2O (R04170, EC 4.2.1.17). Catalysed by enoyl-CoA hydratase: echs1; enoyl-CoA hydratase / 3-hydroxyacyl-CoA dehydrogenase / 3,2-trans-enoyl-CoA isomerase: ehhadh; enoyl-CoA hydratase / long-chain 3-hydroxyacyl-CoA dehydrogenase: hadhab.
Step 11: (S)-3-Hydroxydodecanoyl-CoA <=> 3-Oxododecanoyl-CoA. (S)-3-Hydroxydodecanoyl-CoA + NAD+ <=> 3-Oxododecanoyl-CoA + NADH + H+ (R04741, EC 1.1.1.211, 1.1.1.35). Catalysed by 3-hydroxyacyl-CoA dehydrogenase: hadh; enoyl-CoA hydratase / 3-hydroxyacyl-CoA dehydrogenase / 3,2-trans-enoyl-CoA isomerase: ehhadh; enoyl-CoA hydratase / long-chain 3-hydroxyacyl-CoA dehydrogenase: hadhab.
Step 12: 3-Oxododecanoyl-CoA <=> Decanoyl-CoA + Acetyl-CoA. Decanoyl-CoA + Acetyl-CoA <=> CoA + 3-Oxododecanoyl-CoA (R04742, EC 2.3.1.16). Catalysed by acetyl-CoA acyltransferase 2: acaa2; acetyl-CoA acyltransferase: hadhb.
Step 13: Decanoyl-CoA => trans-Dec-2-enoyl-CoA. Decanoyl-CoA + FAD <=> trans-Dec-2-enoyl-CoA + FADH2 (R04754, EC 1.3.3.6, 1.3.8.7, 1.3.8.8). Catalysed by acyl-CoA oxidase: acox1, 116707175, 116707222; acyl-CoA dehydrogenase: acadm; long-chain-acyl-CoA dehydrogenase: acadl.
Step 14: trans-Dec-2-enoyl-CoA <=> (S)-Hydroxydecanoyl-CoA. (S)-Hydroxydecanoyl-CoA <=> trans-Dec-2-enoyl-CoA + H2O (R04744, EC 4.2.1.17). Catalysed by enoyl-CoA hydratase: echs1; enoyl-CoA hydratase / 3-hydroxyacyl-CoA dehydrogenase / 3,2-trans-enoyl-CoA isomerase: ehhadh; enoyl-CoA hydratase / long-chain 3-hydroxyacyl-CoA dehydrogenase: hadhab.
Step 15: (S)-Hydroxydecanoyl-CoA <=> 3-Oxodecanoyl-CoA. (S)-Hydroxydecanoyl-CoA + NAD+ <=> 3-Oxodecanoyl-CoA + NADH + H+ (R04743, EC 1.1.1.211, 1.1.1.35). Catalysed by 3-hydroxyacyl-CoA dehydrogenase: hadh; enoyl-CoA hydratase / 3-hydroxyacyl-CoA dehydrogenase / 3,2-trans-enoyl-CoA isomerase: ehhadh; enoyl-CoA hydratase / long-chain 3-hydroxyacyl-CoA dehydrogenase: hadhab.
Step 16: 3-Oxodecanoyl-CoA <=> Octanoyl-CoA + Acetyl-CoA. Octanoyl-CoA + Acetyl-CoA <=> CoA + 3-Oxodecanoyl-CoA (R03778, EC 2.3.1.16). Catalysed by acetyl-CoA acyltransferase 2: acaa2; acetyl-CoA acyltransferase: hadhb.
Step 17: Octanoyl-CoA => trans-Oct-2-enoyl-CoA. Octanoyl-CoA + FAD <=> trans-Oct-2-enoyl-CoA + FADH2 (R03777, EC 1.3.3.6, 1.3.8.7, 1.3.8.8). Catalysed by acyl-CoA oxidase: acox1, 116707175, 116707222; acyl-CoA dehydrogenase: acadm; long-chain-acyl-CoA dehydrogenase: acadl.
Step 18: trans-Oct-2-enoyl-CoA <=> (S)-3-Hydroxyoctanoyl-CoA. (S)-3-Hydroxyoctanoyl-CoA <=> trans-Oct-2-enoyl-CoA + H2O (R04746, EC 4.2.1.17). Catalysed by enoyl-CoA hydratase: echs1; enoyl-CoA hydratase / 3-hydroxyacyl-CoA dehydrogenase / 3,2-trans-enoyl-CoA isomerase: ehhadh; enoyl-CoA hydratase / long-chain 3-hydroxyacyl-CoA dehydrogenase: hadhab.
Step 19: (S)-3-Hydroxyoctanoyl-CoA <=> 3-Oxooctanoyl-CoA. (S)-3-Hydroxyoctanoyl-CoA + NAD+ <=> 3-Oxooctanoyl-CoA + NADH + H+ (R04745, EC 1.1.1.211, 1.1.1.35). Catalysed by 3-hydroxyacyl-CoA dehydrogenase: hadh; enoyl-CoA hydratase / 3-hydroxyacyl-CoA dehydrogenase / 3,2-trans-enoyl-CoA isomerase: ehhadh; enoyl-CoA hydratase / long-chain 3-hydroxyacyl-CoA dehydrogenase: hadhab.
Step 20: 3-Oxooctanoyl-CoA <=> Hexanoyl-CoA + Acetyl-CoA. Hexanoyl-CoA + Acetyl-CoA <=> CoA + 3-Oxooctanoyl-CoA (R04747, EC 2.3.1.16). Catalysed by acetyl-CoA acyltransferase 2: acaa2; acetyl-CoA acyltransferase: hadhb.
Step 21: Hexanoyl-CoA => trans-Hex-2-enoyl-CoA. Hexanoyl-CoA + FAD <=> trans-Hex-2-enoyl-CoA + FADH2 (R04751, EC 1.3.3.6, 1.3.8.1, 1.3.8.5, 1.3.8.7, 1.3.8.8). Catalysed by acyl-CoA oxidase: acox1, 116707175, 116707222; butyryl-CoA dehydrogenase: acads (116679458); acyl-CoA dehydrogenase: acadm; long-chain-acyl-CoA dehydrogenase: acadl; short-chain 2-methylacyl-CoA dehydrogenase: acadsb (116670769).
Step 22: trans-Hex-2-enoyl-CoA <=> (S)-Hydroxyhexanoyl-CoA. (S)-Hydroxyhexanoyl-CoA <=> trans-Hex-2-enoyl-CoA + H2O (R04749, EC 4.2.1.17). Catalysed by enoyl-CoA hydratase: echs1; enoyl-CoA hydratase / 3-hydroxyacyl-CoA dehydrogenase / 3,2-trans-enoyl-CoA isomerase: ehhadh; enoyl-CoA hydratase / long-chain 3-hydroxyacyl-CoA dehydrogenase: hadhab.
Step 23: (S)-Hydroxyhexanoyl-CoA <=> 3-Oxohexanoyl-CoA. (S)-Hydroxyhexanoyl-CoA + NAD+ <=> 3-Oxohexanoyl-CoA + NADH + H+ (R04748, EC 1.1.1.211, 1.1.1.35). Catalysed by 3-hydroxyacyl-CoA dehydrogenase: hadh; enoyl-CoA hydratase / 3-hydroxyacyl-CoA dehydrogenase / 3,2-trans-enoyl-CoA isomerase: ehhadh; enoyl-CoA hydratase / long-chain 3-hydroxyacyl-CoA dehydrogenase: hadhab.
Step 24: 3-Oxohexanoyl-CoA <=> Butanoyl-CoA + Acetyl-CoA. Acetyl-CoA + Butanoyl-CoA <=> CoA + 3-Oxohexanoyl-CoA (R01177, EC 2.3.1.16, 2.3.1.9). Catalysed by acetyl-CoA C-acetyltransferase: acat1 (116701060), acat2 (116705848); acetyl-CoA acyltransferase 2: acaa2; acetyl-CoA acyltransferase: hadhb.
Step 25: Butanoyl-CoA => Crotonoyl-CoA. Butanoyl-CoA + FAD <=> FADH2 + Crotonoyl-CoA (R01175, EC 1.3.3.6, 1.3.8.1, 1.3.8.7). Catalysed by acyl-CoA oxidase: acox1, 116707175, 116707222; butyryl-CoA dehydrogenase: acads; acyl-CoA dehydrogenase: acadm; short-chain 2-methylacyl-CoA dehydrogenase: acadsb.
Step 26: Crotonoyl-CoA <=> (S)-3-Hydroxybutanoyl-CoA. (S)-3-Hydroxybutanoyl-CoA <=> Crotonoyl-CoA + H2O (R03026, EC 4.2.1.17). Catalysed by enoyl-CoA hydratase: echs1; enoyl-CoA hydratase / 3-hydroxyacyl-CoA dehydrogenase / 3,2-trans-enoyl-CoA isomerase: ehhadh; enoyl-CoA hydratase / long-chain 3-hydroxyacyl-CoA dehydrogenase: hadhab.
Step 27: (S)-3-Hydroxybutanoyl-CoA <=> Acetoacetyl-CoA. (S)-3-Hydroxybutanoyl-CoA + NAD+ <=> Acetoacetyl-CoA + NADH + H+ (R01975, EC 1.1.1.35). Catalysed by 3-hydroxyacyl-CoA dehydrogenase: hadh; enoyl-CoA hydratase / 3-hydroxyacyl-CoA dehydrogenase / 3,2-trans-enoyl-CoA isomerase: ehhadh.
Step 28: Acetoacetyl-CoA <=> Acetyl-CoA. 2 Acetyl-CoA <=> CoA + Acetoacetyl-CoA (R00238, EC 2.3.1.16, 2.3.1.9). Catalysed by acetyl-CoA C-acetyltransferase: acat1, acat2; acetyl-CoA acyltransferase 2: acaa2; acetyl-CoA acyltransferase: hadhb.

## Further reactions
- Hexadecanoic acid <=> Palmitoyl-CoA. ATP + Hexadecanoic acid + CoA <=> AMP + Palmitoyl-CoA + Diphosphate (R01280, EC 6.2.1.3). Catalysed by long-chain-fatty-acid---CoA ligase: acsl5 (116670957), acsl3a (116672894), acsl2 (116690228), 116696870, acsl4a (116697434), acsl3b (116698785), acsl1a (116699099), acsl6 (116701025); long-chain-fatty-acid---CoA ligase: 116689120, acsbg1 (116694784), acsbg2 (116694952).
- L-Palmitoylcarnitine => Palmitoyl-CoA. Palmitoyl-CoA + L-Carnitine <=> CoA + L-Palmitoylcarnitine (R01923, EC 2.3.1.21). Catalysed by carnitine O-palmitoyltransferase 1, liver isoform: 116671246, cpt1ab (116694557), cpt1b (116694687), cpt1a2b (116702582); carnitine O-palmitoyltransferase 2: cpt2 (116695793).
- Glutaryl-CoA => Crotonoyl-CoA. Glutaryl-CoA + FAD <=> FADH2 + Crotonoyl-CoA + CO2 (R02487, EC 1.3.8.6). Catalysed by glutaryl-CoA dehydrogenase: gcdha (116696490).
- cis,cis-3,6-Dodecadienoyl-CoA <=> trans,cis-Lauro-2,6-dienoyl-CoA (R04756, EC 5.3.3.8). Catalysed by enoyl-CoA hydratase / 3-hydroxyacyl-CoA dehydrogenase / 3,2-trans-enoyl-CoA isomerase: ehhadh; Delta3-Delta2-enoyl-CoA isomerase: eci1 (116702596).
- Primary alcohol <=> Aldehyde. Primary alcohol + NAD+ <=> Aldehyde + NADH + H+ (R00623, EC 1.1.1.1). Catalysed by S-(hydroxymethyl)glutathione dehydrogenase / alcohol dehydrogenase: 116669932, 116669933, 116696518, 116696519.
- Aldehyde <=> Fatty acid. Aldehyde + NAD+ + H2O <=> Fatty acid + NADH + H+ (R00631, EC 1.2.1.3). Catalysed by aldehyde dehydrogenase (NAD+): 116671899, 116685511, 116690601, aldh3a2b (116700185), aldh16a1 (116702580); aldehyde dehydrogenase family 9 member A1: 116696438, aldh9a1b (116699766); aldehyde dehydrogenase family 7 member A1: aldh7a1 (116696284).
- Fatty acid => omega-Hydroxy fatty acid. Fatty acid + Oxygen + [Reduced NADPH---hemoprotein reductase] <=> omega-Hydroxy fatty acid + [Oxidized NADPH---hemoprotein reductase] + H2O (R01348, EC 1.14.14.80). Catalysed by long-chain fatty acid omega-monooxygenase: cyp2u1 (116670479).

## Modules complete in this genome
- beta-Oxidation, acyl-CoA synthesis (M00086)
- beta-Oxidation (M00087)
